Organism: Tateyamaria omphalii DOK1-4, genome GCF_001969365.1 (Alphaproteobacteria); 3 of 6 orthologous groups of one pathway present.

- PpsA, Phosphoenolpyruvate synthase/pyruvate phosphate dikinase (COG0574; EC 2.7.9.1;EC 2.7.9.2): BWR18_RS04940 (WP_254684933.1, 858 aa)
- PckA, Phosphoenolpyruvate carboxykinase, ATP-dependent (COG1866; EC 4.1.1.49): BWR18_RS13595 (WP_076628988.1, 532 aa)
- SuhB, Archaeal fructose-1,6-bisphosphatase (COG0483; EC 3.1.3.11): BWR18_RS04015 (WP_076626814.1, 264 aa), BWR18_RS09855 (WP_076627848.1, 261 aa), BWR18_RS15840 (WP_076629404.1, 262 aa), BWR18_RS19075 (WP_076629978.1, 289 aa)
Not found in this genome: PckG (COG1274), Fbp (COG0158), FbpC (COG3855)

Pathway or system: Gluconeogenesis.
